# Amino sugar and nucleotide sugar metabolism - Aquidulcibacter paucihalophilus
KEGG pathway apah00520
Organism: Aquidulcibacter paucihalophilus (Prokaryotes > Bacteria > Alphaproteobacteria > Aquidulcibacter)
Derived from the reference map by orthology, which does not show that the pathway is active here.
Class: Metabolism > Glycan biosynthesis and metabolism

UDP-MurNAc biosynthesis, Fru-6P => UDP-MurNAc (module M00995, complete in this genome)
(1) D-Fructose 6-phosphate => D-Glucosamine 6-phosphate. L-Glutamine + D-Fructose 6-phosphate <=> L-Glutamate + D-Glucosamine 6-phosphate (R00768, EC 2.6.1.16). Catalysed by glutamine---fructose-6-phosphate transaminase (isomerizing): glmS (KB221_02690).
(2) D-Glucosamine 6-phosphate <=> alpha-D-Glucosamine 1-phosphate. alpha-D-Glucosamine 1-phosphate <=> D-Glucosamine 6-phosphate (R02060, EC 5.4.2.10). Catalysed by phosphoglucosamine mutase: glmM (KB221_02695).
(3) alpha-D-Glucosamine 1-phosphate => N-Acetyl-alpha-D-glucosamine 1-phosphate. Acetyl-CoA + alpha-D-Glucosamine 1-phosphate <=> CoA + N-Acetyl-alpha-D-glucosamine 1-phosphate (R05332, EC 2.3.1.157). Catalysed by bifunctional UDP-N-acetylglucosamine pyrophosphorylase / glucosamine-1-phosphate N-acetyltransferase: glmU (KB221_06515).
(4) N-Acetyl-alpha-D-glucosamine 1-phosphate => UDP-N-acetyl-alpha-D-glucosamine. UTP + N-Acetyl-alpha-D-glucosamine 1-phosphate <=> Diphosphate + UDP-N-acetyl-alpha-D-glucosamine (R00416, EC 2.7.7.23). Catalysed by bifunctional UDP-N-acetylglucosamine pyrophosphorylase / glucosamine-1-phosphate N-acetyltransferase: glmU.
(5) UDP-N-acetyl-alpha-D-glucosamine => UDP-N-acetyl-3-(1-carboxyvinyl)-D-glucosamine. Phosphoenolpyruvate + UDP-N-acetyl-alpha-D-glucosamine <=> UDP-N-acetyl-3-(1-carboxyvinyl)-D-glucosamine + Orthophosphate (R00660, EC 2.5.1.7). Catalysed by UDP-N-acetylglucosamine 1-carboxyvinyltransferase: murA (KB221_11220).
(6) UDP-N-acetyl-3-(1-carboxyvinyl)-D-glucosamine => UDP-N-acetylmuramate. UDP-N-acetylmuramate + NAD+ <=> UDP-N-acetyl-3-(1-carboxyvinyl)-D-glucosamine + NADH + H+ (R03191, EC 1.3.1.98). Catalysed by UDP-N-acetylmuramate dehydrogenase: murB (KB221_05490). Alternatively: UDP-N-acetylmuramate + NADP+ <=> UDP-N-acetyl-3-(1-carboxyvinyl)-D-glucosamine + NADPH + H+ (R03192, EC 1.3.1.98). Catalysed by UDP-N-acetylmuramate dehydrogenase: murB.

UDP-Glc biosynthesis, Glc => UDP-Glc (module M00549, complete in this genome)
(1) alpha-D-Glucose => alpha-D-Glucose 6-phosphate. ATP + alpha-D-Glucose <=> ADP + alpha-D-Glucose 6-phosphate (R01786, EC 2.7.1.2). Catalysed by glucokinase: glk (KB221_03230).
(2) alpha-D-Glucose 6-phosphate <=> D-Glucose 1-phosphate. D-Glucose 1-phosphate <=> alpha-D-Glucose 6-phosphate (R00959, EC 5.4.2.2). Catalysed by phosphomannomutase / phosphoglucomutase: KB221_02710.
(3) D-Glucose 1-phosphate <=> UDP-glucose. UTP + D-Glucose 1-phosphate <=> Diphosphate + UDP-glucose (R00289, EC 2.7.7.9). Catalysed by UTP--glucose-1-phosphate uridylyltransferase: galU (KB221_02685).

UDP-GlcA/GalA biosynthesis, UDP-Glc => UDP-GlcA => UDP-GalA (module M00999, complete in this genome)
(1) UDP-glucose => UDP-glucuronate. UDP-glucose + H2O + 2 NAD+ <=> UDP-glucuronate + 2 NADH + 2 H+ (R00286, EC 1.1.1.22). Catalysed by UDPglucose 6-dehydrogenase: KB221_03560, KB221_14580.
(2) UDP-glucuronate <=> UDP-D-galacturonate (R01385, EC 5.1.3.6). Catalysed by UDP-glucuronate 4-epimerase: KB221_03410.

UDP-MurNAc biosynthesis, anhMurNAc => UDP-MurNAc (module M00996, partly present)
(1) 1,6-Anhydro-N-acetyl-beta-muramate => N-Acetylmuramic acid 6-phosphate. Reaction R12755. No gene is listed for this step.
(2) N-Acetylmuramic acid 6-phosphate => N-Acetylmuramate. Reaction R11785. No gene is listed for this step.
(3) N-Acetylmuramate => N-Acetylmuramic acid alpha-1-phosphate. N-Acetylmuramate + ATP <=> N-Acetylmuramic acid alpha-1-phosphate + ADP (R11024, EC 2.7.1.221). Catalysed by N-acetylmuramate 1-kinase: KB221_01535.
(4) N-Acetylmuramic acid alpha-1-phosphate => UDP-N-acetylmuramate. N-Acetylmuramic acid alpha-1-phosphate + UTP <=> UDP-N-acetylmuramate + Diphosphate (R11025, EC 2.7.7.99). Catalysed by N-acetyl-alpha-D-muramate 1-phosphate uridylyltransferase: KB221_01530.

Further reactions
- UDP-glucuronate => UDP-D-xylose. UDP-glucuronate <=> UDP-D-xylose + CO2 (R01384, EC 4.1.1.35). Catalysed by UDP-glucuronate decarboxylase: KB221_03475.
- D-Mannose 6-phosphate <=> D-Mannose 1-phosphate (R01818, EC 5.4.2.8). Catalysed by phosphomannomutase / phosphoglucomutase: KB221_02710.
- N-Acetyl-D-glucosamine => N-Acetyl-alpha-D-glucosamine 1-phosphate. N-Acetyl-D-glucosamine + ATP <=> N-Acetyl-alpha-D-glucosamine 1-phosphate + ADP (R08968, EC 2.7.1.162, 2.7.1.-). Catalysed by N-acetylmuramate 1-kinase: KB221_01535.
- Chitobiose => N-Acetyl-D-glucosamine. Chitobiose + H2O <=> 2 N-Acetyl-D-glucosamine (R00022, EC 3.2.1.52). Catalysed by beta-N-acetylhexosaminidase: nagZ (KB221_05470).
- alpha-D-Glucose 6-phosphate <=> beta-D-Fructose 6-phosphate (R02740, EC 5.3.1.9). Catalysed by glucose-6-phosphate isomerase: pgi (KB221_00590).
- alpha-D-Glucose 6-phosphate <=> D-Fructose 6-phosphate (R13199, EC 5.3.1.9). Catalysed by glucose-6-phosphate isomerase: pgi.
- UDP-glucose => UDP-6-sulfoquinovose. UDP-glucose + Sulfite <=> UDP-6-sulfoquinovose + H2O (R05775, EC 3.13.1.1). Catalysed by UDP-sulfoquinovose synthase: KB221_02600.
- D-Mannose => D-Mannose 6-phosphate. Protein N(pi)-phospho-L-histidine + D-Mannose <=> Protein histidine + D-Mannose 6-phosphate (R02630, EC 2.7.1.191). Catalysed by mannose PTS system EIIA component: KB221_00045.
- D-Fructose => D-Fructose 6-phosphate. ATP + D-Fructose <=> ADP + D-Fructose 6-phosphate (R00760, EC 2.7.1.4). Catalysed by fructokinase: KB221_11490.

Modules complete in this genome
- UDP-Glc biosynthesis, Glc => UDP-Glc (M00549)
- UDP-GlcNAc biosynthesis, prokaryotes, Fru-6P => UDP-GlcNAc (M00909)
- UDP-MurNAc biosynthesis, Fru-6P => UDP-MurNAc (M00995)
- UDP-GlcA/GalA biosynthesis, UDP-Glc => UDP-GlcA => UDP-GalA (M00999)
